Organism: Vanilla planifolia
Source: MapMan bin assignment (PLAZA 5.0)

Genes assigned to this bin (2):
- HPP92_024035
- HPP92_005198

MapMan bin: RNA biosynthesis > transcriptional regulation > transcriptional repression > transcriptional co-repressor (ECAP)
Identifier: 15.5.51.2
Parent bin: RNA biosynthesis > transcriptional regulation > transcriptional repression
